superpathway of geranylgeranylpyrophosphate biosynthesis I (via mevalonate)

Organism: Oryza sativa japonica
Source: OryzaCyc PMN 17 (computationally predicted pathway/genome database)

Identifier: PWY-5910
Pathway class: Diterpenoid Biosynthesis; Geranylgeranyl Diphosphate Biosynthesis
Sub-pathways: geranylgeranyl pyrophosphate biosynthesis; trans, trans-farnesyl pyrophosphate biosynthesis; mevalonate pathway I (eukaryotes and bacteria)
Linked pathways: geranylgeranyl pyrophosphate -> ent-kaurene biosynthesis I -> diterpene phytoalexins precursors biosynthesis -> phytyl pyrophosphate biosynthesis

Steps:
[trans, trans-farnesyl pyrophosphate biosynthesis]
1. prenyl pyrophosphate + isopentenyl pyrophosphate => geranyl pyrophosphate + pyrophosphate (EC 2.5.1.1; GPPSYN-RXN)
   enzyme: dimethylallyltranstransferase, encoded by Os08g0193100, Os05g0543400, Os06g0678200, Os07g0580900, Os01g0695300, Os01g0703400
2. geranyl pyrophosphate + isopentenyl pyrophosphate => (2E,6E)-farnesyl pyrophosphate + pyrophosphate (EC 2.5.1.10; FPPSYN-RXN)
   enzyme: (2E,6E)-farnesyl diphosphate synthase, encoded by Os04g0657100, Os05g0543400, Os07g0580900, Os01g0695300, Os01g0703400, Os04g0657300
[geranylgeranyl pyrophosphate biosynthesis]
3. (2E,6E)-farnesyl pyrophosphate + isopentenyl pyrophosphate => geranylgeranyl pyrophosphate + pyrophosphate (EC 2.5.1.29; FARNESYLTRANSTRANSFERASE-RXN)
   enzyme: geranylgeranyl diphosphate synthase, encoded by Os05g0543400, Os07g0580900, Os01g0695300, Os01g0248701, Os05g0235701, Os02g0668100, Os01g0703400
[mevalonate pathway I (eukaryotes and bacteria)]
4. 2 acetyl-CoA <=> acetoacetyl-CoA + coenzyme A (EC 2.3.1.16, 2.3.1.9; ACETYL-COA-ACETYLTRANSFER-RXN)
   enzyme: acetyl-CoA C-acyltransferase, encoded by Os09g0252100, Os01g0110400
5. acetoacetyl-CoA + H2O + acetyl-CoA => H+ + coenzyme A + (S)-3-hydroxy-3-methylglutaryl-CoA (EC 2.3.3.10; HYDROXYMETHYLGLUTARYL-COA-SYNTHASE-RXN)
   enzyme: hydroxymethylglutaryl-CoA synthase, encoded by Os08g0544900, Os03g0118800, Os09g0521400
6. 2 H+ + 2 NADPH + (S)-3-hydroxy-3-methylglutaryl-CoA <=> 2 NADP+ + coenzyme A + (R)-mevalonate (EC 1.1.1.34; 1.1.1.34-RXN)
   enzyme: hydroxymethylglutaryl-CoA reductase (NADPH), encoded by Os08g0512700, Os02g0713900, Os09g0492700
7. (R)-mevalonate + ATP <=> H+ + (R)-5-phosphomevalonate + ADP (EC 2.7.1.36; MEVALONATE-KINASE-RXN)
   enzyme: mevalonate kinase, encoded by Os10g0329300
8. (R)-5-phosphomevalonate + ATP <=> (R)-mevalonate pyrophosphate + ADP (EC 2.7.4.2; PHOSPHOMEVALONATE-KINASE-RXN)
   enzyme: phosphomevalonate kinase, encoded by Os03g0253100
9. (R)-mevalonate pyrophosphate + ATP => phosphate + CO2 + isopentenyl pyrophosphate + ADP (EC 4.1.1.33; DIPHOSPHOMEVALONTE-DECARBOXYLASE-RXN)
   enzyme: diphosphomevalonate decarboxylase, encoded by Os02g0107200, Os02g0109100
10. isopentenyl pyrophosphate <=> prenyl pyrophosphate (EC 5.3.3.2; IPPISOM-RXN)
   enzyme: isopentenyl-diphosphate Delta-isomerase, encoded by Os05g0413400, Os07g0546000

Genes (25): Os08g0193100, Os05g0543400, Os06g0678200, Os07g0580900, Os01g0695300, Os01g0703400, Os04g0657100, Os04g0657300, Os01g0248701, Os05g0235701, Os02g0668100, Os09g0252100, Os01g0110400, Os08g0544900, Os03g0118800, Os09g0521400, Os08g0512700, Os02g0713900, Os09g0492700, Os10g0329300, Os03g0253100, Os02g0107200, Os02g0109100, Os05g0413400, Os07g0546000
